Glutamine biosynthesis in Ilyobacter polytropus DSM 2926

Genome GCF_000165505.1 (Fusobacteriota); 5 of 6 orthologous groups present.

- GdhA, Glutamate dehydrogenase (COG0334; EC 1.4.1.2;EC 1.4.1.4): ILYOP_RS04970 (WP_013387430.1, 365 aa), ILYOP_RS08500 (WP_013388130.1, 446 aa)
- GltB1, Glutamate synthase domain 1 (COG0067; EC 1.4.1.13): ILYOP_RS11555 (WP_013388680.1, 1489 aa)
- GltB2, Glutamate synthase domain 2 (COG0069; EC 1.4.1.13): ILYOP_RS11555 (WP_013388680.1, 1489 aa)
- GltB3, Glutamate synthase domain 3 (COG0070; EC 1.4.1.13): ILYOP_RS11555 (WP_013388680.1, 1489 aa)
- GltD, NADPH-dependent glutamate synthase small chain (COG0493; EC 1.4.1.13): ILYOP_RS03315 (WP_013387102.1, 643 aa), ILYOP_RS08050 (WP_013388043.1, 414 aa), ILYOP_RS08790 (WP_013388184.1, 768 aa), ILYOP_RS11385 (WP_013388649.1, 464 aa), ILYOP_RS11550 (WP_013388679.1, 485 aa), ILYOP_RS14155 (WP_013389179.1, 864 aa)
Not found in this genome: GlnA (COG0174)
